MapMan bin: Cellular respiration > glycolysis > cytosolic glycolysis > phosphoglycerate kinase
Species: Aegilops tauschii
Database: MapMan bin assignment (PLAZA 5.0)
Identifier: 2.1.1.5
Parent bin: Cellular respiration > glycolysis > cytosolic glycolysis

Genes assigned to this bin (1):
- AET6Gv20405200
